Pathway: Degradation of flavonoids - Metapseudomonas resinovorans
KEGG pathway pre00946
Organism: Metapseudomonas resinovorans (Prokaryotes > Bacteria > other Gammaproteobacteria > Metapseudomonas)
The steps and any description are KEGG's general ones. This genome's genes are matched to them by orthology.
Class: Metabolism > Biosynthesis of other secondary metabolites

Reactions
  Naringenin <=> 5,7,8-Trihydroxy-2-(4-hydroxyphenyl)-2,3-dihydro-4H-chromen-4-one (R13074). Catalysed by naringenin degradation protein FdeD: PCA10_25840.
  5,7,8-Trihydroxy-2-(4-hydroxyphenyl)-2,3-dihydro-4H-chromen-4-one <=> (2E,4E)-2,4-Dihydroxy-4-[6-(4-hydroxyphenyl)-2,4-dioxodihydro-2H-pyran-3(4H)-ylidene]but-2-enoate (R13075). Catalysed by naringenin degradation protein FdeC: PCA10_25760; naringenin degradation protein FdeH: PCA10_25700.
  (2E,4E)-2,4-Dihydroxy-4-[6-(4-hydroxyphenyl)-2,4-dioxodihydro-2H-pyran-3(4H)-ylidene]but-2-enoate => Oxaloacetate + 5-(4-Hydroxyphenyl)-3-oxovalero-delta-lactone. (2E,4E)-2,4-Dihydroxy-4-[6-(4-hydroxyphenyl)-2,4-dioxodihydro-2H-pyran-3(4H)-ylidene]but-2-enoate + H2O <=> 5-(4-Hydroxyphenyl)-3-oxovalero-delta-lactone + Oxaloacetate (R13076). Catalysed by naringenin degradation protein FdeJ: PCA10_25720.
  5-(4-Hydroxyphenyl)-3-oxovalero-delta-lactone => 5-Hydroxy-5-(4-hydroxyphenyl)-3-oxopentanoate. 5-(4-Hydroxyphenyl)-3-oxovalero-delta-lactone + H2O <=> 5-Hydroxy-5-(4-hydroxyphenyl)-3-oxopentanoate (R13077). Catalysed by naringenin degradation protein FdeB: PCA10_25770.
  5-Hydroxy-5-(4-hydroxyphenyl)-3-oxopentanoate => 4-Hydroxy-4-(4-hydroxyphenyl)-butan-2-one. 5-Hydroxy-5-(4-hydroxyphenyl)-3-oxopentanoate <=> 4-Hydroxy-4-(4-hydroxyphenyl)-butan-2-one + CO2 (R13078). Catalysed by naringenin degradation protein FdeI: PCA10_25710.
  4-Hydroxy-4-(4-hydroxyphenyl)-butan-2-one => 4-Hydroxycinnamoylmethane. 4-Hydroxy-4-(4-hydroxyphenyl)-butan-2-one <=> 4-Hydroxycinnamoylmethane + H2O (R13079). Catalysed by naringenin degradation protein FdeI: PCA10_25710.
